MapMan bin: RNA processing > organelle machinery > pre-mRNA splicing > mitochondrial RNA splicing > group-II intron splicing > type-I splicing factor (nMAT1/2)
Species: Sequoiadendron giganteum
Database: MapMan bin assignment (PLAZA 5.0)
Identifier: 16.11.4.2.1.2
Parent bin: RNA processing > organelle machinery > pre-mRNA splicing > mitochondrial RNA splicing > group-II intron splicing

Genes assigned to this bin (2):
- SEGI_25417
- SEGI_34960
